Organism: Pseudomonas jilinensis. Proteins placed by automatic annotation (unreviewed entries).

Sub-pathway: succinate from succinyl-CoA (ligase route)
Step 1 of 1: succinate--CoA ligase (ADP-forming) (EC 6.2.1.5); succinate--CoA ligase (GDP-forming) (EC 6.2.1.4). Genes: sucD (C2846_11345, A0A396RWH3), sucC (C2846_11350, A0A396RWX2)
  succinate + ATP + CoA = succinyl-CoA + ADP + phosphate [RHEA:17661]
  GTP + succinate + CoA = succinyl-CoA + GDP + phosphate [RHEA:22120]

Sub-pathway: fumarate from succinate (eukaryal route)
Step 1 of 1: succinate dehydrogenase (EC 1.3.5.1). Genes: C2846_11375 (A0A396RWK2)
  a quinone + succinate = fumarate + a quinol [RHEA:40523]

Sub-pathway: (S)-malate from fumarate
Step 1 of 1: fumarate hydratase (EC 4.2.1.2). Genes: fumC (C2846_05970, A0A396SEM6)
  (S)-malate = fumarate + H2O [RHEA:12460]

Sub-pathway: oxaloacetate from (S)-malate (quinone route)
Step 1 of 1: malate dehydrogenase (quinone) (EC 1.1.5.4). Genes: mqo (C2846_16520, A0A396RTG4)
  (S)-malate + a quinone = a quinol + oxaloacetate [RHEA:46012]

Sub-pathway: isocitrate from oxaloacetate
Step 1 of 2: citrate synthase (unknown stereospecificity) (EC 2.3.3.16); citrate (Si)-synthase (EC 2.3.3.1). Genes: gltA (C2846_11390, A0A396RWI9)
  oxaloacetate + acetyl-CoA + H2O = citrate + CoA + H(+) [RHEA:16845]
Step 1 of 2: citrate synthase (unknown stereospecificity) (EC 2.3.3.16); citrate (Si)-synthase (EC 2.3.3.1); 2-methylcitrate synthase (EC 2.3.3.5). Genes: C2846_02270 (A0A396S133)
  oxaloacetate + acetyl-CoA + H2O = citrate + CoA + H(+) [RHEA:16845]
  propanoyl-CoA + oxaloacetate + H2O = (2S,3S)-2-methylcitrate + CoA + H(+) [RHEA:23780]
Step 2 of 2: aconitate hydratase (EC 4.2.1.3). Genes: acnA (C2846_15195, A0A396RUU9)
  citrate = D-threo-isocitrate [RHEA:10336]
Step 2 of 2: aconitate hydratase (EC 4.2.1.3); 2-methylisocitrate dehydratase (EC 4.2.1.99). Genes: acnB (C2846_03165, A0A396SGH7)
  citrate = D-threo-isocitrate [RHEA:10336]
  (2S,3R)-3-hydroxybutane-1,2,3-tricarboxylate = 2-methyl-cis-aconitate + H2O [RHEA:17941]

Not placed at a step:
Other members. Genes: sdhD (C2846_11380, A0A396SBY4)

Pathway: tricarboxylic acid cycle (carbohydrate metabolism) in Pseudomonas jilinensis.
